Urate degradation in Massilia atriviolacea

Class: Purine metabolism. Proteins placed by automatic annotation (unreviewed entries).

Other members. Genes: EJB06_13770 (A0A430HMI8)
